Organism: Xenopus tropicalis

Receptors in cell-cell communication lists:
lrp1: listed by ConnectomeDB2025; inferred from the human pair; PMID 8626456

Ligand: serpind1